S-adenosyl-L-methionine biosynthesis in Akanthomyces lecanii RCEF 1005

Class: Amino-acid biosynthesis. Proteins placed by automatic annotation (unreviewed entries).

Sub-pathway: S-adenosyl-L-methionine from L-methionine
Step 1 of 1: methionine adenosyltransferase (EC 2.5.1.6). Genes: LEL_04922 (A0A168HQH9)
  L-methionine + ATP + H2O = S-adenosyl-L-methionine + phosphate + diphosphate [RHEA:21080]

Not placed at a step:
Other members. Genes: LEL_07512 (A0A168FR84)
